A KEGG organism pathway
Organism: Butyrivibrio hungatei (Prokaryotes > Bacteria > Clostridia > Butyrivibrio)
Derived from the reference map by orthology, which does not show that the pathway is active here.

[Reactions]
  Daidzin => Daidzein. Daidzin + H2O <=> Daidzein + beta-D-Glucose (R13051, EC 3.2.1.21). Catalysed by beta-glucosidase: bhn_I0706, bhn_I0707, bhn_I0180, bhn_I0189, bhn_III062; beta-glucosidase: bhn_I1940.
  Genistin => Genistein. Genistin + H2O <=> Genistein + beta-D-Glucose (R13052, EC 3.2.1.21). Catalysed by beta-glucosidase: bhn_I0706, bhn_I0707, bhn_I0180, bhn_I0189, bhn_III062; beta-glucosidase: bhn_I1940.
  Isoquercitrin => Quercetin. Isoquercitrin + H2O <=> Quercetin + beta-D-Glucose (R13065, EC 3.2.1.21). Catalysed by beta-glucosidase: bhn_I0706, bhn_I0707, bhn_I0180, bhn_I0189, bhn_III062; beta-glucosidase: bhn_I1940.
  Naringenin 7-O-beta-D-glucoside => Naringenin. Naringenin 7-O-beta-D-glucoside + H2O <=> Naringenin + beta-D-Glucose (R13081, EC 3.2.1.21). Catalysed by beta-glucosidase: bhn_I0706, bhn_I0707, bhn_I0180, bhn_I0189, bhn_III062; beta-glucosidase: bhn_I1940.

This pathway is Degradation of flavonoids - Butyrivibrio hungatei.
KEGG pathway bhu00946
Class: Metabolism > Biosynthesis of other secondary metabolites
